EMBL GEMs Halomonas jeotgali Hwa: Fatty acid activation
Organism: Halomonas jeotgali Hwa
3 reactions and 2 genes.
The model file names no subsystems; reactions are grouped by the subsystem or pathway that their identifiers have in BiGG, VMH, KEGG or MetaCyc, so a group may be only a fragment of its pathway.

1. Fatty acid  CoA ligase  hexadecanoate, EC 6.2.1.3
   ATP + CoA + Hexadecanoate (n-C16:0) → AMP + Palmitoyl-CoA (n-C16:0CoA) + Diphosphate  (cytosol)
   Genes: WP_017430494.1 or WP_017431220.1

2. Fatty acid  CoA ligase  hexadecenoate
   ATP + CoA + Hexadecenoate (n-C16:1) → AMP + Hexadecenoyl-CoA (n-C16:1CoA) + Diphosphate  (cytosol)
   Genes: WP_017430494.1 or WP_017431220.1

3. Fatty acid  CoA ligase  octadecenoate
   ATP + CoA + Octadecenoate (n-C18:1) → AMP + Octadecenoyl-CoA (n-C18:1CoA) + Diphosphate  (cytosol)
   Genes: WP_017430494.1 or WP_017431220.1

Genes: WP_017430494.1, WP_017431220.1